MapMan bin: Lipid metabolism > fatty acid biosynthesis > plastidial fatty acid synthase (ptFAS) system > ketoacyl-ACP synthase (ptKAS) activities > ketoacyl-ACP synthase III
Species: Solanum tuberosum
Database: MapMan bin assignment (PLAZA 5.0)
Identifier: 5.1.4.2.3
Parent bin: Lipid metabolism > fatty acid biosynthesis > plastidial fatty acid synthase (ptFAS) system > ketoacyl-ACP synthase (ptKAS) activities

Genes assigned to this bin (1):
- PGSC0003DMG400026308
